Lipoic acid metabolism - Acinetobacter gyllenbergii
KEGG pathway agyl00785
Organism: Acinetobacter gyllenbergii (Prokaryotes > Bacteria > other Gammaproteobacteria > Acinetobacter)
Projected from a reference pathway through KEGG orthologs, so not all of it need apply to this organism.
Class: Metabolism > Metabolism of cofactors and vitamins

Pyruvate oxidation, pyruvate => acetyl-CoA (module M00307, complete in this genome)
(1) Pyruvate + Thiamin diphosphate => 2-(alpha-Hydroxyethyl)thiamine diphosphate. Pyruvate + Thiamin diphosphate <=> 2-(alpha-Hydroxyethyl)thiamine diphosphate + CO2 (R00014, EC 1.2.4.1). Catalysed by pyruvate dehydrogenase E1 component: aceE (FPL18_07820).
(2) 2-(alpha-Hydroxyethyl)thiamine diphosphate + Enzyme N6-(lipoyl)lysine <=> [Dihydrolipoyllysine-residue acetyltransferase] S-acetyldihydrolipoyllysine + Thiamin diphosphate (R03270, EC 1.2.4.1). Catalysed by pyruvate dehydrogenase E1 component: aceE.
(3) [Dihydrolipoyllysine-residue acetyltransferase] S-acetyldihydrolipoyllysine => Acetyl-CoA + Enzyme N6-(dihydrolipoyl)lysine. Acetyl-CoA + Enzyme N6-(dihydrolipoyl)lysine <=> CoA + [Dihydrolipoyllysine-residue acetyltransferase] S-acetyldihydrolipoyllysine (R02569, EC 2.3.1.12). Catalysed by pyruvate dehydrogenase E2 component (dihydrolipoyllysine-residue acetyltransferase): FPL18_07825.
* Alternative to steps 1-3: Pyruvate => Acetyl-CoA. Pyruvate + CoA + NAD+ <=> Acetyl-CoA + CO2 + NADH + H+ (R00209, EC 1.2.1.104). Catalysed by pyruvate dehydrogenase E1 component: aceE; dihydrolipoyl dehydrogenase: lpdA (FPL18_11445); pyruvate dehydrogenase E2 component (dihydrolipoyllysine-residue acetyltransferase): FPL18_07825.
(4) Enzyme N6-(dihydrolipoyl)lysine <=> Enzyme N6-(lipoyl)lysine. Enzyme N6-(dihydrolipoyl)lysine + NAD+ <=> Enzyme N6-(lipoyl)lysine + NADH + H+ (R07618, EC 1.8.1.4). Catalysed by dihydrolipoyl dehydrogenase: lpdA.

Lipoic acid biosynthesis, plants and bacteria, octanoyl-ACP => dihydrolipoyl-E2/H (module M00881, complete in this genome)
(1) Octanoyl-[acp] => [Lipoyl-carrier protein E2]-N6-octanoyl-L-lysine. Octanoyl-[acp] + Lipoyl-carrier protein E2 <=> [Lipoyl-carrier protein E2]-N6-octanoyl-L-lysine + Acyl-carrier protein (R12427, EC 2.3.1.181). Catalysed by lipoyl(octanoyl) transferase: lipB (FPL18_11350).
(2) [Lipoyl-carrier protein E2]-N6-octanoyl-L-lysine => Enzyme N6-(dihydrolipoyl)lysine. [Lipoyl-carrier protein E2]-N6-octanoyl-L-lysine + [Fe-S] cluster scaffold protein carrying a [4Fe-4S]2+ cluster + 2 S-Adenosyl-L-methionine + 2 Reduced [2Fe-2S] ferredoxin + 8 H+ <=> Enzyme N6-(dihydrolipoyl)lysine + [Fe-S] cluster scaffold protein + 2 Hydrogen sulfide + 4 Fe2+ + 2 L-Methionine + 2 5'-Deoxyadenosine + 2 Oxidized [2Fe-2S] ferredoxin (R12423, EC 2.8.1.8). Catalysed by lipoyl synthase: lipA (FPL18_18495).
(3) From the substrate of step 1: Octanoyl-[acp] => [Glycine cleavage system H]-N6-octanoyl-L-lysine. Octanoyl-[acp] + Glycine cleavage system H <=> [Glycine cleavage system H]-N6-octanoyl-L-lysine + Acyl-carrier protein (R12428, EC 2.3.1.181). Catalysed by lipoyl(octanoyl) transferase: lipB.
(4) [Glycine cleavage system H]-N6-octanoyl-L-lysine => Dihydrolipoylprotein. [Glycine cleavage system H]-N6-octanoyl-L-lysine + [Fe-S] cluster scaffold protein carrying a [4Fe-4S]2+ cluster + 2 S-Adenosyl-L-methionine + 2 Reduced [2Fe-2S] ferredoxin + 8 H+ <=> Dihydrolipoylprotein + [Fe-S] cluster scaffold protein + 2 Hydrogen sulfide + 4 Fe2+ + 2 L-Methionine + 2 5'-Deoxyadenosine + 2 Oxidized [2Fe-2S] ferredoxin (R12424, EC 2.8.1.8). Catalysed by lipoyl synthase: lipA.

Further reactions
* Dihydrolipoylprotein <=> Lipoylprotein. Dihydrolipoylprotein + NAD+ <=> Lipoylprotein + NADH + H+ (R03815, EC 1.8.1.4). Catalysed by dihydrolipoyl dehydrogenase: lpdA.
* 2-Oxoglutarate + Thiamin diphosphate => 3-Carboxy-1-hydroxypropyl-ThPP. 2-Oxoglutarate + Thiamin diphosphate <=> 3-Carboxy-1-hydroxypropyl-ThPP + CO2 (R00621, EC 1.2.4.2). Catalysed by 2-oxoglutarate dehydrogenase E1 component: FPL18_11435.
* 3-Carboxy-1-hydroxypropyl-ThPP + Enzyme N6-(lipoyl)lysine <=> [Dihydrolipoyllysine-residue succinyltransferase] S-succinyldihydrolipoyllysine + Thiamin diphosphate (R03316, EC 1.2.4.2). Catalysed by 2-oxoglutarate dehydrogenase E1 component: FPL18_11435.
* [Dihydrolipoyllysine-residue succinyltransferase] S-glutaryldihydrolipoyllysine => Enzyme N6-(dihydrolipoyl)lysine + Glutaryl-CoA. Glutaryl-CoA + Enzyme N6-(dihydrolipoyl)lysine <=> CoA + [Dihydrolipoyllysine-residue succinyltransferase] S-glutaryldihydrolipoyllysine (R02571, EC 2.3.1.61). Catalysed by 2-oxoglutarate dehydrogenase E2 component (dihydrolipoamide succinyltransferase): odhB (FPL18_11440).
* [Dihydrolipoyllysine-residue succinyltransferase] S-succinyldihydrolipoyllysine => Succinyl-CoA + Enzyme N6-(dihydrolipoyl)lysine. Succinyl-CoA + Enzyme N6-(dihydrolipoyl)lysine <=> CoA + [Dihydrolipoyllysine-residue succinyltransferase] S-succinyldihydrolipoyllysine (R02570, EC 2.3.1.61). Catalysed by 2-oxoglutarate dehydrogenase E2 component (dihydrolipoamide succinyltransferase): odhB.

Other genes on the map
* gcvH (FPL18_14890): glycine cleavage system protein GcvH [K02437]

Modules complete in this genome
* Pyruvate oxidation, pyruvate => acetyl-CoA (M00307)
* Lipoic acid biosynthesis, plants and bacteria, octanoyl-ACP => dihydrolipoyl-E2/H (M00881)
